UMP biosynthesis via salvage pathway in Mesorhizobium alhagi CCNWXJ12-2

Class: Pyrimidine metabolism. Proteins placed by automatic annotation (unreviewed entries).

Sub-pathway: UMP from uracil
Step 1 of 1: uracil phosphoribosyltransferase (EC 2.4.2.9). Genes: upp (MAXJ12_00110, H0HIR9)
  UMP + diphosphate = 5-phospho-alpha-D-ribose 1-diphosphate + uracil [RHEA:13017]
